# RNA processing > RNA homeostasis > NMD Nonsense-Mediated Decay > effector protein (UPF1)

Organism: Oryza sativa Japonica Group
Source: MapMan bin assignment (MapMan store resource 541)

Genes assigned to this bin (1):
- LOC4343292 (regulator of nonsense transcripts 1 homolog)

Identifier: 16.4.6.3
Parent bin: RNA processing > RNA homeostasis > NMD Nonsense-Mediated Decay
